EMBL GEMs Candidatus Vesicomyosocius okutanii HA: Histidine metabolism
Organism: Candidatus Vesicomyosocius okutanii HA
10 reactions and 10 genes.
The model file names no subsystems; reactions are grouped by the subsystem or pathway that their identifiers have in BiGG, VMH, KEGG or MetaCyc, so a group may be only a fragment of its pathway.

- ATP + Alpha-D-Ribose 5-phosphate ⇌ AMP + H+ + 5-Phospho-alpha-D-ribose 1-diphosphate in the cytosol. Phosphoribosylpyrophosphate synthetase (EC 2.7.6.1), encoded by WP_011929518.1.
- ATP + 5-Phospho-alpha-D-ribose 1-diphosphate → Diphosphate + 1-(5-Phosphoribosyl)-ATP in the cytosol. ATP phosphoribosyltransferase (EC 2.4.2.17), encoded by WP_011929942.1.
- H2O + 1-(5-Phosphoribosyl)-ATP → H+ + Diphosphate + 1-(5-Phosphoribosyl)-AMP in the cytosol. Phosphoribosyl-ATP pyrophosphatase (EC 3.6.1.31), encoded by WP_011929673.1.
- H2O + 1-(5-Phosphoribosyl)-AMP → 1-(5-Phosphoribosyl)-5-[(5-phosphoribosylamino)methylideneamino]imidazole-4-carboxamide in the cytosol. Phosphoribosyl-AMP cyclohydrolase (EC 3.5.4.19), encoded by WP_011929674.1.
- 1-(5-Phosphoribosyl)-5-[(5-phosphoribosylamino)methylideneamino]imidazole-4-carboxamide ⇌ 5-[(5-phospho-1-deoxyribulos-1-ylamino)methylideneamino]-1-(5-phosphoribosyl)imidazole-4-carboxamide in the cytosol. 1-(5-phosphoribosyl)-5-[(5-phosphoribosylamino)methylideneamino)imidazole-4-carboxamide isomerase (EC 5.3.1.16), encoded by WP_011930251.1.
- L-Glutamine + 5-[(5-phospho-1-deoxyribulos-1-ylamino)methylideneamino]-1-(5-phosphoribosyl)imidazole-4-carboxamide → 5-Amino-1-(5-Phospho-D-ribosyl)imidazole-4-carboxamide + D-erythro-1-(Imidazol-4-yl)glycerol 3-phosphate + L-Glutamate + H+ in the cytosol. Imidazole-glycerol-3-phosphate synthase (EC 4.1.3.-), encoded by WP_011929437.1 and WP_011930222.1.
- D-erythro-1-(Imidazol-4-yl)glycerol 3-phosphate → H2O + 3-(Imidazol-4-yl)-2-oxopropyl phosphate in the cytosol. Imidazoleglycerol-phosphate dehydratase (EC 4.2.1.19), encoded by WP_011930223.1.
- L-Glutamate + 3-(Imidazol-4-yl)-2-oxopropyl phosphate → 2-Oxoglutarate + L-Histidinol phosphate in the cytosol. Histidinol-phosphate transaminase (EC 2.6.1.9), encoded by WP_011930227.1.
- H2O + L-Histidinol phosphate → L-Histidinol + Phosphate in the cytosol. Histidinol-phosphatase (EC 3.1.3.15), no gene assigned.
- H2O + L-Histidinol + 2 NAD+ → 3 H+ + L-Histidine + 2 NADH in the cytosol. Histidinol dehydrogenase (EC 1.1.1.23), encoded by WP_011929943.1.